KBase model GCF_000147815.2: Transport
Organism: Streptomyces violaceusniger Tu 4113
67 reactions and 111 genes.
The model file names no subsystems; reactions are grouped by the subsystem or pathway that their identifiers have in BiGG, VMH, KEGG or MetaCyc, so a group may be only a fragment of its pathway.

- H2O [cytosol] + ATP [cytosol] + L-methionine R-oxide [extracellular space] → ADP [cytosol] + Phosphate [cytosol] + H+ [cytosol] + L-methionine R-oxide [cytosol]. L-methionine R-oxide transport via ABC system, encoded by STRVI_RS13325 and STRVI_RS13330.
- H2O [cytosol] + ATP [cytosol] + Pb [cytosol] → ADP [cytosol] + Phosphate [cytosol] + H+ [cytosol] + Pb [extracellular space]. Lead (Pb+2) ABC transporter, encoded by STRVI_RS25660 and STRVI_RS37695.
- H2O [cytosol] + ATP [cytosol] + L-alanylglycine [extracellular space] → ADP [cytosol] + Phosphate [cytosol] + H+ [cytosol] + L-alanylglycine [cytosol]. oligopeptide-transporting ATPase (EC 3.6.3.23, 3.A.1.5.-), encoded by (STRVI_RS22310 and STRVI_RS19250 and STRVI_RS23465 and STRVI_RS16305 and STRVI_RS04725 and STRVI_RS07725 and STRVI_RS19420 and STRVI_RS05750 and STRVI_RS05815 and STRVI_RS05830) or STRVI_RS05850 or (STRVI_RS23460 and STRVI_RS22315 and STRVI_RS05745 and STRVI_RS05835 and STRVI_RS19255 and STRVI_RS16300 and STRVI_RS19425 and STRVI_RS05810) or (STRVI_RS16285 and STRVI_RS23445 and STRVI_RS19435) or (STRVI_RS46910 and STRVI_RS05845 and STRVI_RS07710 and STRVI_RS31005 and STRVI_RS05795 and STRVI_RS22330 and STRVI_RS04355 and STRVI_RS05730 and STRVI_RS18020).
- H2O [cytosol] + ATP [cytosol] + ala-L-Thr-L [extracellular space] → ADP [cytosol] + Phosphate [cytosol] + H+ [cytosol] + ala-L-Thr-L [cytosol]. Dipeptide transport via ABC system (ala-thr) (EC 3.A.1.5.-), encoded by (STRVI_RS22310 and STRVI_RS19250 and STRVI_RS23465 and STRVI_RS16305 and STRVI_RS04725 and STRVI_RS07725 and STRVI_RS19420 and STRVI_RS05750 and STRVI_RS05815 and STRVI_RS05830) or STRVI_RS05850 or (STRVI_RS23460 and STRVI_RS22315 and STRVI_RS05745 and STRVI_RS05835 and STRVI_RS19255 and STRVI_RS16300 and STRVI_RS19425 and STRVI_RS05810) or (STRVI_RS16285 and STRVI_RS23445 and STRVI_RS19435) or (STRVI_RS07710 and STRVI_RS05845 and STRVI_RS46910 and STRVI_RS31005 and STRVI_RS05795 and STRVI_RS22330 and STRVI_RS04355 and STRVI_RS05730 and STRVI_RS18020).
- PPi [cytosol] + H+ [cytosol] → PPi [extracellular space] + H+ [extracellular space]. phosphate ABC transporter permease protein, encoded by STRVI_RS01780 and STRVI_RS27605 and STRVI_RS32395 and STRVI_RS23280.
- H2O [cytosol] + ATP [cytosol] + ala-L-glu-L [extracellular space] → ADP [cytosol] + Phosphate [cytosol] + H+ [cytosol] + ala-L-glu-L [cytosol]. Dipeptide transport via ABC system (ala-glu) (EC 3.A.1.5.-), encoded by (STRVI_RS22310 and STRVI_RS19250 and STRVI_RS23465 and STRVI_RS16305 and STRVI_RS04725 and STRVI_RS07725 and STRVI_RS19420 and STRVI_RS05750 and STRVI_RS05815 and STRVI_RS05830) or STRVI_RS05850 or (STRVI_RS22315 and STRVI_RS16300 and STRVI_RS05835 and STRVI_RS05745 and STRVI_RS19255 and STRVI_RS23460 and STRVI_RS19425 and STRVI_RS05810) or (STRVI_RS16285 and STRVI_RS23445 and STRVI_RS19435) or (STRVI_RS46910 and STRVI_RS07710 and STRVI_RS05845 and STRVI_RS31005 and STRVI_RS05795 and STRVI_RS22330 and STRVI_RS04355 and STRVI_RS05730 and STRVI_RS18020).
- Phosphoenolpyruvate [cytosol] + Salicin [extracellular space] ⇌ Pyruvate [cytosol] + Salicin-6P [cytosol]. salicin transport via PEP:Pyr PTS, encoded by STRVI_RS26430.
- H2O [cytosol] + ATP [cytosol] + LACT [extracellular space] → ADP [cytosol] + Phosphate [cytosol] + H+ [cytosol] + LACT [cytosol]. ATP phosphohydrolase (disaccharide-importing) (EC 3.6.3.18), encoded by STRVI_RS37805 and STRVI_RS13505 and STRVI_RS13495 and STRVI_RS13500 and STRVI_RS37800.
- H2O [cytosol] + ATP [cytosol] + Cys-Gly [extracellular space] → ADP [cytosol] + Phosphate [cytosol] + H+ [cytosol] + Cys-Gly [cytosol]. oligopeptide-transporting ATPase (EC 3.6.3.23, 3.A.1.5.-), encoded by (STRVI_RS22310 and STRVI_RS19250 and STRVI_RS23465 and STRVI_RS16305 and STRVI_RS04725 and STRVI_RS07725 and STRVI_RS19420 and STRVI_RS05750 and STRVI_RS05815 and STRVI_RS05830) or STRVI_RS05850 or (STRVI_RS22315 and STRVI_RS16300 and STRVI_RS05745 and STRVI_RS05835 and STRVI_RS19255 and STRVI_RS23460 and STRVI_RS19425 and STRVI_RS05810) or (STRVI_RS16285 and STRVI_RS19435 and STRVI_RS23445) or (STRVI_RS46910 and STRVI_RS07710 and STRVI_RS05845 and STRVI_RS31005 and STRVI_RS05795 and STRVI_RS22330 and STRVI_RS04355 and STRVI_RS05730 and STRVI_RS18020).
- NH3 [extracellular space] ⇌ NH3 [cytosol]. Ammonia transport via diffusion, encoded by STRVI_RS08300.
- H2O [cytosol] + ATP [cytosol] + hexanesulfonate [extracellular space] → ADP [cytosol] + Phosphate [cytosol] + H+ [cytosol] + hexanesulfonate [cytosol]. hexanesulfonate transport via ABC system, encoded by STRVI_RS27460 and STRVI_RS23225 and STRVI_RS20120 and STRVI_RS14670 and STRVI_RS23220 and STRVI_RS27465 and STRVI_RS27470.
- H2O [cytosol] + ATP [cytosol] + Gly-Met [extracellular space] → ADP [cytosol] + Phosphate [cytosol] + H+ [cytosol] + Gly-Met [cytosol]. oligopeptide-transporting ATPase (EC 3.6.3.23, 3.A.1.5.-), encoded by (STRVI_RS22310 and STRVI_RS19250 and STRVI_RS23465 and STRVI_RS16305 and STRVI_RS04725 and STRVI_RS07725 and STRVI_RS19420 and STRVI_RS05750 and STRVI_RS05815 and STRVI_RS05830) or STRVI_RS05850 or (STRVI_RS23460 and STRVI_RS22315 and STRVI_RS16300 and STRVI_RS05835 and STRVI_RS19255 and STRVI_RS05745 and STRVI_RS19425 and STRVI_RS05810) or (STRVI_RS16285 and STRVI_RS19435 and STRVI_RS23445) or (STRVI_RS07710 and STRVI_RS05845 and STRVI_RS46910 and STRVI_RS31005 and STRVI_RS05795 and STRVI_RS22330 and STRVI_RS04355 and STRVI_RS05730 and STRVI_RS18020).
- H+ [extracellular space] + GABA [extracellular space] ⇌ H+ [cytosol] + GABA [cytosol]. Proline-specific permease, encoded by STRVI_RS37165.
- 0.5 O2 [cytosol] + 2.5 H+ [cytosol] + Ubiquinol-8 [cytosol] → H2O [cytosol] + 2.5 H+ [extracellular space] + Ubiquinone-8 [cytosol]. cytochrome oxidase bo3 (ubiquinol-8: 2.5 protons), encoded by (STRVI_RS43385 and STRVI_RS43390) or (STRVI_RS40595 and STRVI_RS24970) or (STRVI_RS33800 and STRVI_RS33805 and STRVI_RS38245 and STRVI_RS32895) or (STRVI_RS43380 and STRVI_RS37935).
- H2O [cytosol] + ATP [cytosol] + ala-L-asp-L [extracellular space] → ADP [cytosol] + Phosphate [cytosol] + H+ [cytosol] + ala-L-asp-L [cytosol]. oligopeptide-transporting ATPase (EC 3.6.3.23, 3.A.1.5.-), encoded by (STRVI_RS22310 and STRVI_RS19250 and STRVI_RS23465 and STRVI_RS16305 and STRVI_RS04725 and STRVI_RS07725 and STRVI_RS19420 and STRVI_RS05750 and STRVI_RS05815 and STRVI_RS05830) or STRVI_RS05850 or (STRVI_RS23460 and STRVI_RS22315 and STRVI_RS05745 and STRVI_RS05835 and STRVI_RS19255 and STRVI_RS16300 and STRVI_RS19425 and STRVI_RS05810) or (STRVI_RS16285 and STRVI_RS23445 and STRVI_RS19435) or (STRVI_RS46910 and STRVI_RS07710 and STRVI_RS05845 and STRVI_RS31005 and STRVI_RS05795 and STRVI_RS22330 and STRVI_RS04355 and STRVI_RS05730 and STRVI_RS18020).
- H2O [cytosol] + ATP [cytosol] + Gly-Phe [extracellular space] → ADP [cytosol] + Phosphate [cytosol] + H+ [cytosol] + Gly-Phe [cytosol]. Gly-Phe ABC transporters (EC 3.A.1.5.-), encoded by (STRVI_RS22310 and STRVI_RS19250 and STRVI_RS23465 and STRVI_RS16305 and STRVI_RS04725 and STRVI_RS07725 and STRVI_RS19420 and STRVI_RS05750 and STRVI_RS05815 and STRVI_RS05830) or STRVI_RS05850 or (STRVI_RS23460 and STRVI_RS22315 and STRVI_RS16300 and STRVI_RS05835 and STRVI_RS19255 and STRVI_RS05745 and STRVI_RS19425 and STRVI_RS05810) or (STRVI_RS16285 and STRVI_RS23445 and STRVI_RS19435) or (STRVI_RS05845 and STRVI_RS07710 and STRVI_RS46910 and STRVI_RS31005 and STRVI_RS05795 and STRVI_RS22330 and STRVI_RS04355 and STRVI_RS05730 and STRVI_RS18020).
- H2O [cytosol] + ATP [cytosol] + Butyro-betaine [extracellular space] → ADP [cytosol] + Phosphate [cytosol] + H+ [cytosol] + Butyro-betaine [cytosol]. Butyro-betaine ABC transport, encoded by STRVI_RS40690.
- H2O [cytosol] + ATP [cytosol] + Gly-Cys [extracellular space] → ADP [cytosol] + Phosphate [cytosol] + H+ [cytosol] + Gly-Cys [cytosol]. Gly-Cys ABC transporters (EC 3.A.1.5.-), encoded by (STRVI_RS22310 and STRVI_RS19250 and STRVI_RS23465 and STRVI_RS16305 and STRVI_RS04725 and STRVI_RS07725 and STRVI_RS19420 and STRVI_RS05750 and STRVI_RS05815 and STRVI_RS05830) or STRVI_RS05850 or (STRVI_RS22315 and STRVI_RS16300 and STRVI_RS05835 and STRVI_RS05745 and STRVI_RS19255 and STRVI_RS23460 and STRVI_RS19425 and STRVI_RS05810) or (STRVI_RS16285 and STRVI_RS19435 and STRVI_RS23445) or (STRVI_RS07710 and STRVI_RS05845 and STRVI_RS46910 and STRVI_RS31005 and STRVI_RS05795 and STRVI_RS22330 and STRVI_RS04355 and STRVI_RS05730 and STRVI_RS18020).
- H2O [cytosol] + ATP [cytosol] + Gly-Gln [extracellular space] → ADP [cytosol] + Phosphate [cytosol] + H+ [cytosol] + Gly-Gln [cytosol]. oligopeptide-transporting ATPase (EC 3.6.3.23, 3.A.1.5.-), encoded by (STRVI_RS22310 and STRVI_RS19250 and STRVI_RS23465 and STRVI_RS16305 and STRVI_RS04725 and STRVI_RS07725 and STRVI_RS19420 and STRVI_RS05750 and STRVI_RS05815 and STRVI_RS05830) or STRVI_RS05850 or (STRVI_RS22315 and STRVI_RS16300 and STRVI_RS05835 and STRVI_RS05745 and STRVI_RS19255 and STRVI_RS23460 and STRVI_RS19425 and STRVI_RS05810) or (STRVI_RS16285 and STRVI_RS19435 and STRVI_RS23445) or (STRVI_RS05845 and STRVI_RS07710 and STRVI_RS46910 and STRVI_RS31005 and STRVI_RS05795 and STRVI_RS22330 and STRVI_RS04355 and STRVI_RS05730 and STRVI_RS18020).
- H+ [extracellular space] + Allantoin [extracellular space] ⇌ H+ [cytosol] + Allantoin [cytosol]. allantoin transport in via proton symport, encoded by STRVI_RS17780 and STRVI_RS21915 and STRVI_RS39930 and STRVI_RS24245.
- H2O [cytosol] + ATP [cytosol] + 2 Citrate [extracellular space] + fe3 [extracellular space] → ADP [cytosol] + Phosphate [cytosol] + H+ [cytosol] + 2 Citrate [cytosol] + fe3 [cytosol]. iron (III) dicitrate transport via ABC system, encoded by STRVI_RS34575.
- H+ [extracellular space] + Cytosine [extracellular space] ⇌ H+ [cytosol] + Cytosine [cytosol]. cytosine transport in via proton symport, encoded by (STRVI_RS22545 and STRVI_RS19330) or (STRVI_RS39930 and STRVI_RS21915 and STRVI_RS17780 and STRVI_RS24245).
- H+ [extracellular space] + D-Galactonate [extracellular space] ⇌ H+ [cytosol] + D-Galactonate [cytosol]. D-galactonate transport via proton symport, reversible, encoded by STRVI_RS18440.
- H+ [extracellular space] + Thiamin [extracellular space] ⇌ H+ [cytosol] + Thiamin [cytosol]. Thiamine transporter, encoded by STRVI_RS39930 and STRVI_RS21915 and STRVI_RS17780 and STRVI_RS24245.
- H2O [cytosol] + ATP [cytosol] + Thyminose [extracellular space] → ADP [cytosol] + Phosphate [cytosol] + H+ [cytosol] + Thyminose [cytosol]. monosaccharide-transporting ATPase (EC 3.6.3.17), encoded by STRVI_RS31070 and STRVI_RS37730 and STRVI_RS11615 and STRVI_RS28465 and STRVI_RS37720.
- Arsenate [cytosol] → Arsenate [extracellular space]. Arsenate transporter, encoded by STRVI_RS05345.
- Phosphate [cytosol] + H+ [cytosol] → Phosphate [extracellular space] + H+ [extracellular space]. Inorganic phosphate transporter (EC 2.A.20.-.-), encoded by STRVI_RS01780 and STRVI_RS27605 and STRVI_RS32395 and STRVI_RS23280.
- Zn2+ [cytosol] + H+ [extracellular space] + K+ [extracellular space] ⇌ Zn2+ [extracellular space] + H+ [cytosol] + K+ [cytosol]. ZN2t4, encoded by STRVI_RS17220 and STRVI_RS12690.
- H2O [cytosol] + ATP [cytosol] + Gly-Tyr [extracellular space] → ADP [cytosol] + Phosphate [cytosol] + H+ [cytosol] + Gly-Tyr [cytosol]. Gly-Try ABC transporters (EC 3.A.1.5.-), encoded by (STRVI_RS22310 and STRVI_RS19250 and STRVI_RS23465 and STRVI_RS16305 and STRVI_RS04725 and STRVI_RS07725 and STRVI_RS19420 and STRVI_RS05750 and STRVI_RS05815 and STRVI_RS05830) or STRVI_RS05850 or (STRVI_RS23460 and STRVI_RS22315 and STRVI_RS05745 and STRVI_RS05835 and STRVI_RS19255 and STRVI_RS16300 and STRVI_RS19425 and STRVI_RS05810) or (STRVI_RS16285 and STRVI_RS19435 and STRVI_RS23445) or (STRVI_RS46910 and STRVI_RS07710 and STRVI_RS05845 and STRVI_RS31005 and STRVI_RS05795 and STRVI_RS22330 and STRVI_RS04355 and STRVI_RS05730 and STRVI_RS18020).
- H+ [cytosol] + Na+ [extracellular space] ⇌ H+ [extracellular space] + Na+ [cytosol]. Proton sodium antiport, encoded by STRVI_RS42475 or (STRVI_RS19970 and STRVI_RS06495) or (STRVI_RS19970 and STRVI_RS06495).
- Co2+ [cytosol] ⇌ Co2+ [extracellular space]. cobalt transport in/out via permease (no H+), encoded by STRVI_RS10545 and STRVI_RS06025 and STRVI_RS31115.
- H2O [cytosol] + ATP [cytosol] + ARSENOBETAINE [extracellular space] → ADP [cytosol] + Phosphate [cytosol] + H+ [cytosol] + ARSENOBETAINE [cytosol]. arsenobetaine transport in via ABC system, encoded by STRVI_RS40690.
- H2O [cytosol] + ATP [cytosol] + L-Methionine S-oxide [extracellular space] → ADP [cytosol] + Phosphate [cytosol] + H+ [cytosol] + L-Methionine S-oxide [cytosol]. L-methionine S-oxide transport via ABC system, encoded by STRVI_RS13325 and STRVI_RS13330.
- 2-Oxoglutarate [extracellular space] + H+ [extracellular space] ⇌ 2-Oxoglutarate [cytosol] + H+ [cytosol]. Transport of a-ketoglutarate, extracellular (EC 2.A.1.6.-), encoded by STRVI_RS28580.
- H2O [cytosol] + ATP [cytosol] + Ala-Leu [extracellular space] → ADP [cytosol] + Phosphate [cytosol] + H+ [cytosol] + Ala-Leu [cytosol]. oligopeptide-transporting ATPase (EC 3.6.3.23, 3.A.1.5.-), encoded by (STRVI_RS22310 and STRVI_RS19250 and STRVI_RS23465 and STRVI_RS16305 and STRVI_RS04725 and STRVI_RS07725 and STRVI_RS19420 and STRVI_RS05750 and STRVI_RS05815 and STRVI_RS05830) or STRVI_RS05850 or (STRVI_RS23460 and STRVI_RS22315 and STRVI_RS05745 and STRVI_RS05835 and STRVI_RS19255 and STRVI_RS16300 and STRVI_RS19425 and STRVI_RS05810) or (STRVI_RS16285 and STRVI_RS23445 and STRVI_RS19435) or (STRVI_RS05845 and STRVI_RS07710 and STRVI_RS46910 and STRVI_RS31005 and STRVI_RS05795 and STRVI_RS22330 and STRVI_RS04355 and STRVI_RS05730 and STRVI_RS18020).
- H2O [cytosol] + ATP [cytosol] + Nitrate [extracellular space] → ADP [cytosol] + Phosphate [cytosol] + H+ [cytosol] + Nitrate [cytosol]. nitrate-transporting ATPase (EC 3.6.3.26, 7.3.2.e), encoded by STRVI_RS24495 and STRVI_RS23340.
- H+ [extracellular space] + Nitrate [extracellular space] ⇌ H+ [cytosol] + Nitrate [cytosol]. nitrate transport in via proton symport, encoded by STRVI_RS39155.
- H+ [extracellular space] + K+ [extracellular space] + Cd2+ [cytosol] ⇌ H+ [cytosol] + K+ [cytosol] + Cd2+ [extracellular space]. cadminum transport out via antiport, encoded by STRVI_RS17220 and STRVI_RS12690.
- H2O [cytosol] + ATP [cytosol] + L-Cysteate [extracellular space] → ADP [cytosol] + Phosphate [cytosol] + H+ [cytosol] + L-Cysteate [cytosol]. cysteate transport via ABC system, encoded by STRVI_RS27460 and STRVI_RS23225 and STRVI_RS20120 and STRVI_RS14670 and STRVI_RS23220 and STRVI_RS27465 and STRVI_RS27470.
- H2O [cytosol] + ATP [cytosol] + gly-asp-L [extracellular space] → ADP [cytosol] + Phosphate [cytosol] + H+ [cytosol] + gly-asp-L [cytosol]. oligopeptide-transporting ATPase (EC 3.6.3.23), encoded by (STRVI_RS22310 and STRVI_RS19250 and STRVI_RS23465 and STRVI_RS16305 and STRVI_RS04725 and STRVI_RS07725 and STRVI_RS19420 and STRVI_RS05750 and STRVI_RS05815 and STRVI_RS05830) or STRVI_RS05850 or (STRVI_RS23460 and STRVI_RS22315 and STRVI_RS05745 and STRVI_RS05835 and STRVI_RS19255 and STRVI_RS16300 and STRVI_RS19425 and STRVI_RS05810) or (STRVI_RS16285 and STRVI_RS19435 and STRVI_RS23445) or (STRVI_RS46910 and STRVI_RS05845 and STRVI_RS07710 and STRVI_RS31005 and STRVI_RS05795 and STRVI_RS22330 and STRVI_RS04355 and STRVI_RS05730 and STRVI_RS18020).
- H2O [cytosol] + ATP [cytosol] + Fe(III)dicitrate [extracellular space] → ADP [cytosol] + Phosphate [cytosol] + H+ [cytosol] + Fe(III)dicitrate [cytosol]. Fe(III)dicitrate-ABC transport (EC 3.6.3.34, 7.2.2.r), encoded by STRVI_RS34575.
- H2O [cytosol] + ATP [cytosol] + MOPS [extracellular space] → ADP [cytosol] + Phosphate [cytosol] + H+ [cytosol] + MOPS [cytosol]. MOPS transport via ABC system, encoded by STRVI_RS27460 and STRVI_RS23225 and STRVI_RS20120 and STRVI_RS14670 and STRVI_RS23220 and STRVI_RS27465 and STRVI_RS27470.
- H+ [extracellular space] + HYXN [extracellular space] ⇌ H+ [cytosol] + HYXN [cytosol]. Hypoxanthine ion-coupled transport, encoded by STRVI_RS41155.
- H2O [cytosol] + ATP [cytosol] + gly-pro-L [extracellular space] → ADP [cytosol] + Phosphate [cytosol] + H+ [cytosol] + gly-pro-L [cytosol]. Dipeptide transport via ABC system (gly-pro-L) (EC 3.A.1.5.-), encoded by (STRVI_RS22310 and STRVI_RS19250 and STRVI_RS23465 and STRVI_RS16305 and STRVI_RS04725 and STRVI_RS07725 and STRVI_RS19420 and STRVI_RS05750 and STRVI_RS05815 and STRVI_RS05830) or STRVI_RS05850 or (STRVI_RS23460 and STRVI_RS22315 and STRVI_RS05745 and STRVI_RS05835 and STRVI_RS19255 and STRVI_RS16300 and STRVI_RS19425 and STRVI_RS05810) or (STRVI_RS16285 and STRVI_RS19435 and STRVI_RS23445) or (STRVI_RS05845 and STRVI_RS07710 and STRVI_RS46910 and STRVI_RS31005 and STRVI_RS05795 and STRVI_RS22330 and STRVI_RS04355 and STRVI_RS05730 and STRVI_RS18020).
- 0.5 O2 [cytosol] + 6 H+ [cytosol] + 2 Cytochrome c2+ [cytosol] ⇌ H2O [cytosol] + 4 H+ [extracellular space] + 2 Cytochrome c3+ [cytosol]. cytochrome-c oxidase (H+/e- = 2) (EC 1.9.3.1), encoded by STRVI_RS33835 and STRVI_RS17520 and STRVI_RS33840 and STRVI_RS33815 and STRVI_RS31900 and STRVI_RS37395.
- H2O [cytosol] + ATP [cytosol] + D-Ribose [cytosol] → ADP [cytosol] + Phosphate [cytosol] + H+ [cytosol] + D-Ribose [extracellular space]. D-ribose transport out via ABC system (EC 3.A.1.2.-), encoded by STRVI_RS31070 and STRVI_RS37730 and STRVI_RS28465 and STRVI_RS11615 and STRVI_RS37720.
- H2O [cytosol] + ATP [cytosol] + Gly-Leu [extracellular space] → ADP [cytosol] + Phosphate [cytosol] + H+ [cytosol] + Gly-Leu [cytosol]. Gly-Leu ABC transporters (EC 3.A.1.5.-), encoded by (STRVI_RS22310 and STRVI_RS19250 and STRVI_RS23465 and STRVI_RS16305 and STRVI_RS04725 and STRVI_RS07725 and STRVI_RS19420 and STRVI_RS05750 and STRVI_RS05815 and STRVI_RS05830) or STRVI_RS05850 or (STRVI_RS22315 and STRVI_RS16300 and STRVI_RS05835 and STRVI_RS05745 and STRVI_RS19255 and STRVI_RS23460 and STRVI_RS19425 and STRVI_RS05810) or (STRVI_RS16285 and STRVI_RS23445 and STRVI_RS19435) or (STRVI_RS46910 and STRVI_RS07710 and STRVI_RS05845 and STRVI_RS31005 and STRVI_RS05795 and STRVI_RS22330 and STRVI_RS04355 and STRVI_RS05730 and STRVI_RS18020).
- H2O [cytosol] + ATP [cytosol] + BIOT [extracellular space] → ADP [cytosol] + Phosphate [cytosol] + H+ [cytosol] + BIOT [cytosol]. Biotin ABC transporter, encoded by STRVI_RS37195.
- O2 [extracellular space] ⇌ O2 [cytosol]. O2 transport via diffusion, no gene assigned.
- H+ [extracellular space] + Choline [extracellular space] ⇌ H+ [cytosol] + Choline [cytosol]. choline transport via proton symport, encoded by STRVI_RS12655.
- H2O [cytosol] + ATP [cytosol] + gly-glu-L [extracellular space] → ADP [cytosol] + Phosphate [cytosol] + H+ [cytosol] + gly-glu-L [cytosol]. Dipeptide transport via ABC system (gly-glu), encoded by (STRVI_RS22310 and STRVI_RS19250 and STRVI_RS23465 and STRVI_RS16305 and STRVI_RS04725 and STRVI_RS07725 and STRVI_RS19420 and STRVI_RS05750 and STRVI_RS05815 and STRVI_RS05830) or STRVI_RS05850 or (STRVI_RS23460 and STRVI_RS22315 and STRVI_RS16300 and STRVI_RS05835 and STRVI_RS19255 and STRVI_RS05745 and STRVI_RS19425 and STRVI_RS05810) or (STRVI_RS16285 and STRVI_RS23445 and STRVI_RS19435) or (STRVI_RS46910 and STRVI_RS05845 and STRVI_RS07710 and STRVI_RS31005 and STRVI_RS05795 and STRVI_RS22330 and STRVI_RS04355 and STRVI_RS05730 and STRVI_RS18020).
- H2O [cytosol] + ATP [cytosol] + Ala-Gln [extracellular space] → ADP [cytosol] + Phosphate [cytosol] + H+ [cytosol] + Ala-Gln [cytosol]. oligopeptide-transporting ATPase (EC 3.6.3.23, 3.A.1.5.-), encoded by (STRVI_RS22310 and STRVI_RS19250 and STRVI_RS23465 and STRVI_RS16305 and STRVI_RS04725 and STRVI_RS07725 and STRVI_RS19420 and STRVI_RS05750 and STRVI_RS05815 and STRVI_RS05830) or STRVI_RS05850 or (STRVI_RS23460 and STRVI_RS22315 and STRVI_RS16300 and STRVI_RS05835 and STRVI_RS19255 and STRVI_RS05745 and STRVI_RS19425 and STRVI_RS05810) or (STRVI_RS16285 and STRVI_RS19435 and STRVI_RS23445) or (STRVI_RS46910 and STRVI_RS05845 and STRVI_RS07710 and STRVI_RS31005 and STRVI_RS05795 and STRVI_RS22330 and STRVI_RS04355 and STRVI_RS05730 and STRVI_RS18020).
- H+ [extracellular space] + Uracil [extracellular space] ⇌ H+ [cytosol] + Uracil [cytosol]. Uracil permease (EC 2.A.40.-.-), encoded by (STRVI_RS17780 and STRVI_RS21915 and STRVI_RS39930 and STRVI_RS24245) or STRVI_RS13935.
- H2O [cytosol] + ATP [cytosol] + met-L-ala-L [extracellular space] → ADP [cytosol] + Phosphate [cytosol] + H+ [cytosol] + met-L-ala-L [cytosol]. Dipeptide transport via ABC system (met-ala) (EC 3.A.1.5.-), encoded by (STRVI_RS22310 and STRVI_RS19250 and STRVI_RS23465 and STRVI_RS16305 and STRVI_RS04725 and STRVI_RS07725 and STRVI_RS19420 and STRVI_RS05750 and STRVI_RS05815 and STRVI_RS05830) or STRVI_RS05850 or (STRVI_RS23460 and STRVI_RS22315 and STRVI_RS16300 and STRVI_RS05835 and STRVI_RS19255 and STRVI_RS05745 and STRVI_RS19425 and STRVI_RS05810) or (STRVI_RS16285 and STRVI_RS19435 and STRVI_RS23445) or (STRVI_RS46910 and STRVI_RS07710 and STRVI_RS05845 and STRVI_RS31005 and STRVI_RS05795 and STRVI_RS22330 and STRVI_RS04355 and STRVI_RS05730 and STRVI_RS18020).
- H2O [cytosol] + ATP [cytosol] + gly-asn-L [extracellular space] → ADP [cytosol] + Phosphate [cytosol] + H+ [cytosol] + gly-asn-L [cytosol]. Dipeptide transport via ABC system (gly-asn) (EC 3.A.1.5.-), encoded by (STRVI_RS22310 and STRVI_RS19250 and STRVI_RS23465 and STRVI_RS16305 and STRVI_RS04725 and STRVI_RS07725 and STRVI_RS19420 and STRVI_RS05750 and STRVI_RS05815 and STRVI_RS05830) or STRVI_RS05850 or (STRVI_RS23460 and STRVI_RS22315 and STRVI_RS05745 and STRVI_RS05835 and STRVI_RS19255 and STRVI_RS16300 and STRVI_RS19425 and STRVI_RS05810) or (STRVI_RS16285 and STRVI_RS23445 and STRVI_RS19435) or (STRVI_RS07710 and STRVI_RS05845 and STRVI_RS46910 and STRVI_RS31005 and STRVI_RS05795 and STRVI_RS22330 and STRVI_RS04355 and STRVI_RS05730 and STRVI_RS18020).
- H2O [cytosol] + ATP [cytosol] + Ala-His [extracellular space] → ADP [cytosol] + Phosphate [cytosol] + H+ [cytosol] + Ala-His [cytosol]. oligopeptide-transporting ATPase (EC 3.6.3.23, 3.A.1.5.-), encoded by (STRVI_RS22310 and STRVI_RS19250 and STRVI_RS23465 and STRVI_RS16305 and STRVI_RS04725 and STRVI_RS07725 and STRVI_RS19420 and STRVI_RS05750 and STRVI_RS05815 and STRVI_RS05830) or STRVI_RS05850 or (STRVI_RS22315 and STRVI_RS16300 and STRVI_RS05835 and STRVI_RS05745 and STRVI_RS19255 and STRVI_RS23460 and STRVI_RS19425 and STRVI_RS05810) or (STRVI_RS16285 and STRVI_RS19435 and STRVI_RS23445) or (STRVI_RS46910 and STRVI_RS07710 and STRVI_RS05845 and STRVI_RS31005 and STRVI_RS05795 and STRVI_RS22330 and STRVI_RS04355 and STRVI_RS05730 and STRVI_RS18020).
- H+ [extracellular space] + L-Inositol [extracellular space] ⇌ H+ [cytosol] + L-Inositol [cytosol]. Myo-inositol transporter 1, encoded by STRVI_RS22910.
- CO2 [extracellular space] ⇌ CO2 [cytosol]. CO2 transporter via diffusion, no gene assigned.
- Sulfate [extracellular space] + H+ [extracellular space] → Sulfate [cytosol] + H+ [cytosol]. sulfate transport in via proton symport (EC 2.A.53.-.-), no gene assigned.
- Cl- [extracellular space] → Cl- [cytosol]. chlorideion transport out via diffusion, no gene assigned.
- 4-Hydroxy-benzylalcohol [cytosol] → 4-Hydroxy-benzylalcohol [extracellular space]. transport of 4-hydroxybenzyl alcohol [extraorganism-cytosol](passive), no gene assigned.
- H2O [cytosol] + ATP [cytosol] + Cu2+ [extracellular space] → ADP [cytosol] + Phosphate [cytosol] + Cu2+ [cytosol] + H+ [cytosol]. Copper transport via ABC system, encoded by STRVI_RS25660 and STRVI_RS37695.
- H2O [cytosol] + ATP [cytosol] + Cu2+ [cytosol] → ADP [cytosol] + Phosphate [cytosol] + Cu2+ [extracellular space] + H+ [cytosol]. Copper-transporting ATPase (EC 3.6.3.-, 3.6.3.4, 3.A.3.-.-), encoded by STRVI_RS25660 and STRVI_RS37695.
- H2O [cytosol] + ATP [cytosol] + Mg [extracellular space] → ADP [cytosol] + Phosphate [cytosol] + H+ [cytosol] + Mg [cytosol]. Mg2+-importing ATPase (EC 3.6.3.2, 7.2.2.m), no gene assigned.
- Mg [cytosol] ⇌ Mg [extracellular space]. magnesium transport in/out via permease (no H+) (EC 1.A.35.-.-), encoded by STRVI_RS10545 and STRVI_RS06025 and STRVI_RS31115.
- L-Proline [cytosol] ⇌ L-Proline [extracellular space]. EX_pro_L_e, encoded by STRVI_RS34095 and STRVI_RS34535 and STRVI_RS17840 and STRVI_RS01155 and STRVI_RS26140 and STRVI_RS29150 and STRVI_RS15020 and STRVI_RS28880 and STRVI_RS11420.
- H+ [extracellular space] + L-Proline [extracellular space] ⇌ H+ [cytosol] + L-Proline [cytosol]. L-proline transport in via proton symport, encoded by STRVI_RS34095 and STRVI_RS34535 and STRVI_RS17840 and STRVI_RS01155 and STRVI_RS29150 and STRVI_RS26140 and STRVI_RS15020 and STRVI_RS28880 and STRVI_RS11420.